Pathway: Vitamin B6 metabolism - Fuerstiella marisgermanici
KEGG pathway fmr00750
Organism: Fuerstiella marisgermanici (Prokaryotes > Bacteria > Planctomycetota > Fuerstiella)
Genes are placed on KEGG's reference pathway by orthology. The organism may not use every step.
Class: Metabolism > Metabolism of cofactors and vitamins

Reactions:
2-Oxo-3-hydroxy-4-phosphobutanoate <=> O-Phospho-4-hydroxy-L-threonine. O-Phospho-4-hydroxy-L-threonine + 2-Oxoglutarate <=> 2-Oxo-3-hydroxy-4-phosphobutanoate + L-Glutamate (R05085, EC 2.6.1.52). Catalysed by phosphoserine aminotransferase: serC (Fuma_05475).
3-Amino-2-oxopropyl phosphate => Pyridoxine phosphate. 3-Amino-2-oxopropyl phosphate + 1-Deoxy-D-xylulose 5-phosphate <=> Pyridoxine phosphate + Orthophosphate + 2 H2O (R05838, EC 2.6.99.2). Catalysed by pyridoxine 5-phosphate synthase: pdxJ (Fuma_04904).
Pyridoxine phosphate => Pyridoxal phosphate. Pyridoxine phosphate + Oxygen <=> Hydrogen peroxide + Pyridoxal phosphate (R00278, EC 1.4.3.5). Catalysed by pyridoxamine 5'-phosphate oxidase: Fuma_01003.
O-Phospho-4-hydroxy-L-threonine => 4-Hydroxy-L-threonine. O-Phospho-4-hydroxy-L-threonine + H2O <=> 4-Hydroxy-L-threonine + Orthophosphate (R05086, EC 4.2.3.1). Catalysed by threonine synthase: thrC_1 (Fuma_03104), thrC_2 (Fuma_04388).
Pyridoxine <=> Pyridoxal. Pyridoxine + Oxygen <=> Pyridoxal + Hydrogen peroxide (R01711, EC 1.4.3.5). Catalysed by pyridoxamine 5'-phosphate oxidase: Fuma_01003.
Pyridoxamine phosphate => Pyridoxal phosphate. Pyridoxamine phosphate + H2O + Oxygen <=> Pyridoxal phosphate + Ammonia + Hydrogen peroxide (R00277, EC 1.4.3.5). Catalysed by pyridoxamine 5'-phosphate oxidase: Fuma_01003.
Pyridoxamine <=> Pyridoxal. Pyridoxamine + H2O + Oxygen <=> Pyridoxal + Ammonia + Hydrogen peroxide (R01710, EC 1.4.3.5). Catalysed by pyridoxamine 5'-phosphate oxidase: Fuma_01003.
